# Cobalamin transport and metabolism - Fulvivirga ulvae
KEGG pathway fua04980
Organism: Fulvivirga ulvae (Prokaryotes > Bacteria > Bacteroidota > Fulvivirga)
Genes are placed on KEGG's reference pathway by orthology. The organism may not use every step.
Class: Organismal Systems > Digestive system

## Interactions and regulation (reference wiring, genes placed by orthology)
  Key: -> activation, -| inhibition, => induced expression, =| repressed expression, --- binding, -+- dissociation, ..> indirect effect, -/- lost interaction, ... state change.
  LVD17_04130 [MMAB]/LVD17_09200 [MMAB] -> Cob(II)alamin (binding/association)
  Cobamide coenzyme -> scpA/LVD17_14135 [MUT]
  Cobamide coenzyme --- meaB
  meaB --- scpA/LVD17_14135 [MUT]

## Genes
  LVD17_04130: cob(I)yrinic acid a,c-diamide adenosyltransferase [K00798; EC 2.5.1.17]
  LVD17_09200: cob(I)yrinic acid a,c-diamide adenosyltransferase [K00798; EC 2.5.1.17]
  meaB (LVD17_05100): methylmalonyl Co-A mutase-associated GTPase MeaB [K07588; EC 3.6.5.-]
  scpA (LVD17_14130): methylmalonyl-CoA mutase [K01847; EC 5.4.99.2]
  LVD17_14135: methylmalonyl-CoA mutase family protein [K01847; EC 5.4.99.2]
  metH (LVD17_21215): methionine synthase [K00548; EC 2.1.1.13]
